One subsystem of AGORA2 Bacteroides caccae ERR1022396, a genome-scale metabolic model of Bacteroides caccae ERR1022396, version 2.01: 57 reactions and 33 genes.

1. 2,3-Cyclic UMP 3-nucleotidohydrolase, EC 3.1.4.16
   2,3-cyclic UMP(1-) + Water => 3-UMP(2-) + proton  (cytosol)
   Genes: ERR1022396.contigs.RAST.CDS.4627

2. 2,3-Cyclic CMP 3-nucleotidohydrolase, EC 3.1.4.16
   2,3-Cyclic CMP + Water => 3-cmp + proton  (cytosol)
   Genes: ERR1022396.contigs.RAST.CDS.4627

3. 2,3-Cyclic AMP 3-nucleotidohydrolase, EC 3.1.4.16
   2,3-Cyclic AMP + Water => 3-AMP(2-) + proton  (cytosol)
   Genes: ERR1022396.contigs.RAST.CDS.4627

4. 2,3-Cyclic GMP 3-nucleotidohydrolase, EC 3.1.4.16
   2,3-Cyclic GMP + Water => 3-GMP + proton  (cytosol)
   Genes: ERR1022396.contigs.RAST.CDS.4627

5. Adenylate Kinase, EC 2.7.4.3
   AMP + ATP <=> 2 ADP  (cytosol)
   Genes: ERR1022396.contigs.RAST.CDS.2414

6. Adenylate Cyclase, EC 4.6.1.1
   ATP => 3,5-cyclic AMP(1-) + Diphosphate  (cytosol)
   Genes: ERR1022396.contigs.RAST.CDS.2356 or ERR1022396.contigs.RAST.CDS.2356

7. ADPribose Diphosphatase, EC 3.6.1.13
   ADPribose + Water => AMP + 2 proton + alpha-D-Ribose 5-phosphate  (cytosol)
   Genes: ERR1022396.contigs.RAST.CDS.189

8. Adenylosuccinate Synthase, EC 6.3.4.4
   L-aspartate + GTP + IMP => N6-(1,2-Dicarboxyethyl)-AMP + GDP + 2 proton + hydrogenphosphate  (cytosol)
   Genes: ERR1022396.contigs.RAST.CDS.199

9. AMP nucleosidase, EC 3.2.2.4
   AMP + Water => Adenine + alpha-D-Ribose 5-phosphate  (cytosol)
   Genes: ERR1022396.contigs.RAST.CDS.3580

10. Purine-Nucleoside Phosphorylase (Adenosine), EC 2.4.2.1
   Adenosine + hydrogenphosphate <=> Adenine + alpha-D-Ribose 1-phosphate  (cytosol)
   Genes: ERR1022396.contigs.RAST.CDS.1875 or ERR1022396.contigs.RAST.CDS.640

11. Purine-Nucleoside Phosphorylase (Xanthosine), EC 2.4.2.-, 2.4.2.1
   hydrogenphosphate + xanthosine <=> alpha-D-Ribose 1-phosphate + Xanthine  (cytosol)
   Genes: ERR1022396.contigs.RAST.CDS.640 or ERR1022396.contigs.RAST.CDS.1875

12. 3, 5-Bisphosphate Nucleotidase, EC 3.1.3.7, 3.1.3.97
   Water + adenosine 3,5-bismonophosphate(4-) => AMP + hydrogenphosphate  (cytosol)
   Genes: ERR1022396.contigs.RAST.CDS.4580

13. ATPcytidine 5-Phosphotransferase, EC 2.7.1.213, 2.7.1.48
   ATP + Cytidine => ADP + CMP + proton  (cytosol)
   Genes: ERR1022396.contigs.RAST.CDS.4448 or ERR1022396.contigs.RAST.CDS.760

14. cytidine kinase (GTP), EC 2.7.1.213, 2.7.1.48
   Cytidine + GTP => CMP + GDP + proton  (cytosol)
   Genes: ERR1022396.contigs.RAST.CDS.760 or ERR1022396.contigs.RAST.CDS.4448

15. Cytidylate Kinase (CMP), EC 2.7.4.14, 2.7.4.25
   ATP + CMP <=> ADP + CDP  (cytosol)
   Genes: ERR1022396.contigs.RAST.CDS.2176 or ERR1022396.contigs.RAST.CDS.310

16. Nucleoside-Diphosphate Kinase (ATP:CDP), EC 2.7.4.6
   ATP + CDP <=> ADP + CTP  (cytosol)
   Genes: ERR1022396.contigs.RAST.CDS.4010

17. ribonucleoside-triphosphate reductase (CTP), EC 1.17.4.2
   CTP + Reduced thioredoxin => dCTP + Water + Oxidized thioredoxin  (cytosol)
   Genes: ERR1022396.contigs.RAST.CDS.1798

18. Nucleoside-Diphosphate Kinase (ATP:dCDP), EC 2.7.4.6
   ATP + dCDP <=> ADP + dCTP  (cytosol)
   Genes: ERR1022396.contigs.RAST.CDS.4010

19. Cytidylate Kinase (dCMP), EC 2.7.4.13, 2.7.4.14, 2.7.4.25
   ATP + dCMP <=> ADP + dCDP  (cytosol)
   Genes: ERR1022396.contigs.RAST.CDS.310 or ERR1022396.contigs.RAST.CDS.2176

20. Deoxyguanylate Kinase (dGMP:ATP), EC 2.7.4.12, 2.7.4.13, 2.7.4.8
   ATP + dGMP <=> ADP + dGDP  (cytosol)
   Genes: ERR1022396.contigs.RAST.CDS.1774

21. Nucleoside-Diphosphate Kinase (ATP:dGDP), EC 2.7.4.6
   ATP + dGDP <=> ADP + dGTP  (cytosol)
   Genes: ERR1022396.contigs.RAST.CDS.4010

22. Nucleoside triphosphate tripolyhydrolase, EC 3.1.5.1
   dGTP + Water => Deoxyguanosine + triphosphate(5-)  (cytosol)
   Genes: ERR1022396.contigs.RAST.CDS.3272 or ERR1022396.contigs.RAST.CDS.4212

23. adenylate kinase (Inorganic triphosphate), EC 2.7.4.3
   AMP + triphosphate(5-) <=> ADP + Diphosphate  (cytosol)
   Genes: ERR1022396.contigs.RAST.CDS.2414

24. Deoxyuridine Kinase (ATP:Deoxyuridine), EC 2.7.1.145, 2.7.1.21
   ATP + Deoxyuridine => ADP + dUMP + proton  (cytosol)
   Genes: ERR1022396.contigs.RAST.CDS.2334

25. Thymidylate Synthase, EC 2.1.1.45
   dUMP + 5,10-Methylenetetrahydrofolate => 7,8-Dihydrofolate + dTMP  (cytosol)
   Genes: ERR1022396.contigs.RAST.CDS.2054

26. DTMP Kinase, EC 2.7.4.12, 2.7.4.13, 2.7.4.9
   ATP + dTMP => ADP + dTDP  (cytosol)

27. Nucleoside-Diphosphate Kinase (ATP:dTDP), EC 2.7.4.6
   ATP + dTDP <=> ADP + dTTP  (cytosol)
   Genes: ERR1022396.contigs.RAST.CDS.4010

28. Deoxyuridine Phosphorylase, EC 2.4.2.1, 2.4.2.2, 2.4.2.3, 2.4.2.4
   Deoxyuridine + hydrogenphosphate <=> 2-Deoxy-D-ribose 1-phosphate + uracil  (cytosol)
   Genes: ERR1022396.contigs.RAST.CDS.640 or ERR1022396.contigs.RAST.CDS.1875

29. IMP Dehydrogenase, EC 1.1.1.205
   Water + IMP + Nicotinamide adenine dinucleotide => proton + Nicotinamide adenine dinucleotide - reduced + Xanthosine 5-phosphate  (cytosol)
   Genes: ERR1022396.contigs.RAST.CDS.3943

30. GMP Synthase, EC 6.3.5.2
   ATP + L-glutamine + Water + Xanthosine 5-phosphate => AMP + L-glutamate + GMP + 2 proton + Diphosphate  (cytosol)
   Genes: ERR1022396.contigs.RAST.CDS.2530 or ERR1022396.contigs.RAST.CDS.2390

31. Guanylate Kinase (GMP:ATP), EC 2.7.4.8
   ATP + GMP <=> ADP + GDP  (cytosol)
   Genes: ERR1022396.contigs.RAST.CDS.1774

32. guanylate kinase (GMPdATP), EC 2.7.4.8
   dATP + GMP <=> dADP + GDP  (cytosol)
   Genes: ERR1022396.contigs.RAST.CDS.1774

33. Nucleoside-Diphosphate Kinase (ATP:dADP), EC 2.7.4.6
   ATP + dADP <=> ADP + dATP  (cytosol)
   Genes: ERR1022396.contigs.RAST.CDS.4010

34. ATP:AMP Phosphotransferase Ec:2.7.4.11
   ATP + dAMP(2-) <=> ADP + dADP  (cytosol)
   Genes: ERR1022396.contigs.RAST.CDS.2414

35. 5-Nucleotidase (GMP), EC 3.1.3.5
   GMP + Water => Guanosine + hydrogenphosphate  (cytosol)
   Genes: ERR1022396.contigs.RAST.CDS.735 or ERR1022396.contigs.RAST.CDS.4627 or ERR1022396.contigs.RAST.CDS.734

36. Guanosine ribohydrolase, EC 3.2.2.1
   Guanosine + Water => Guanine + D-ribose  (cytosol)
   Genes: ERR1022396.contigs.RAST.CDS.975 or ERR1022396.contigs.RAST.CDS.976 or ERR1022396.contigs.RAST.CDS.974

37. 5-Nucleotidase (XMP), EC 3.1.3.5
   Water + Xanthosine 5-phosphate => hydrogenphosphate + xanthosine  (cytosol)
   Genes: ERR1022396.contigs.RAST.CDS.4627 or ERR1022396.contigs.RAST.CDS.734 or ERR1022396.contigs.RAST.CDS.735

38. Xanthosine hydrolase, EC 3.2.2.8
   Water + xanthosine => D-ribose + Xanthine  (cytosol)
   Genes: ERR1022396.contigs.RAST.CDS.974 or ERR1022396.contigs.RAST.CDS.976 or ERR1022396.contigs.RAST.CDS.975

39. Inosine hydrolase, EC 3.2.2.8
   Water + Inosine => Hypoxanthine + D-ribose  (cytosol)
   Genes: ERR1022396.contigs.RAST.CDS.974 or ERR1022396.contigs.RAST.CDS.975 or ERR1022396.contigs.RAST.CDS.976

40. Nucleoside-Diphosphate Kinase (ATP:GDP), EC 2.7.4.6
   ATP + GDP <=> ADP + GTP  (cytosol)
   Genes: ERR1022396.contigs.RAST.CDS.4010

41. Nucleoside-Diphosphate Kinase (ATP:UDP), EC 2.7.4.6
   ATP + UDP <=> ADP + UTP  (cytosol)
   Genes: ERR1022396.contigs.RAST.CDS.4010

42. CTP Synthase (NH3), EC 6.3.4.2
   ATP + Ammonium + UTP => ADP + CTP + 2 proton + hydrogenphosphate  (cytosol)
   Genes: ERR1022396.contigs.RAST.CDS.1107

43. UTPcytidine 5-phosphotransferase, EC 2.7.1.48
   Cytidine + UTP => CMP + proton + UDP  (cytosol)
   Genes: ERR1022396.contigs.RAST.CDS.760 or ERR1022396.contigs.RAST.CDS.4448

44. ribonucleoside-triphosphate reductase (UTP), EC 1.17.4.2
   Reduced thioredoxin + UTP => dUTP + Water + Oxidized thioredoxin  (cytosol)
   Genes: ERR1022396.contigs.RAST.CDS.1798

45. Nucleoside-Diphosphate Kinase (ATP:dUDP), EC 2.7.4.6
   ATP + dUDP <=> ADP + dUTP  (cytosol)
   Genes: ERR1022396.contigs.RAST.CDS.4010

46. 5-Nucleotidase (dAMP), EC 3.1.3.5, 3.1.3.89
   dAMP(2-) + Water => 2-deoxyadenosine + hydrogenphosphate  (cytosol)
   Genes: ERR1022396.contigs.RAST.CDS.735 or ERR1022396.contigs.RAST.CDS.734 or ERR1022396.contigs.RAST.CDS.4627

47. 5-Nucleotidase (AMP), EC 3.1.3.5
   AMP + Water => Adenosine + hydrogenphosphate  (cytosol)
   Genes: ERR1022396.contigs.RAST.CDS.735 or ERR1022396.contigs.RAST.CDS.734 or ERR1022396.contigs.RAST.CDS.4627

48. 5-Nucleotidase (dGMP), EC 3.1.3.5, 3.1.3.89
   dGMP + Water => Deoxyguanosine + hydrogenphosphate  (cytosol)
   Genes: ERR1022396.contigs.RAST.CDS.734 or ERR1022396.contigs.RAST.CDS.4627 or ERR1022396.contigs.RAST.CDS.735

49. guanosine-3,5-bis(diphosphate) 3-diphosphatase, EC 3.1.7.2
   Water + Guanosine 3,5-bis(diphosphate) => GDP + Diphosphate  (cytosol)
   Genes: ERR1022396.contigs.RAST.CDS.4088

50. ribonucleoside-triphosphate reductase (ATP), EC 1.17.4.2
   ATP + Reduced thioredoxin => dATP + Water + Oxidized thioredoxin  (cytosol)
   Genes: ERR1022396.contigs.RAST.CDS.1798

51. ribonucleoside-triphosphate reductase (GTP), EC 1.17.4.2
   GTP + Reduced thioredoxin => dGTP + Water + Oxidized thioredoxin  (cytosol)
   Genes: ERR1022396.contigs.RAST.CDS.1798

52. Sulfate Adenylyltransferase, EC 2.7.7.4
   ATP + proton + sulfate => 5-adenylyl sulfate(2-) + Diphosphate  (cytosol)
   Genes: ERR1022396.contigs.RAST.CDS.4583 or ERR1022396.contigs.RAST.CDS.4584

53. Adenylyl-Sulfate Kinase, EC 2.7.1.25
   5-adenylyl sulfate(2-) + ATP => ADP + proton + Phosphoadenosine phosphosulfate  (cytosol)
   Genes: ERR1022396.contigs.RAST.CDS.4582

54. Thymidine Kinase (ATP:Thymidine), EC 2.7.1.145, 2.7.1.21
   ATP + Thymidine => ADP + dTMP + proton  (cytosol)
   Genes: ERR1022396.contigs.RAST.CDS.2334

55. uridylate kinase (UMP), EC 2.7.4.22
   ATP + UMP => ADP + UDP  (cytosol)

56. ITPcytidine 5-phosphotransferase, EC 2.7.4.14
   Cytidine + ITP(3-) => CMP + proton + IDP(3-)  (cytosol)
   Genes: ERR1022396.contigs.RAST.CDS.2176 or ERR1022396.contigs.RAST.CDS.310

57. Nucleoside-Diphosphate Kinase (ATP:IDP), EC 2.7.4.6
   ATP + IDP(3-) <=> ADP + ITP(3-)  (cytosol)
   Genes: ERR1022396.contigs.RAST.CDS.4010

Genes: ERR1022396.contigs.RAST.CDS.4627, ERR1022396.contigs.RAST.CDS.2414, ERR1022396.contigs.RAST.CDS.2356, ERR1022396.contigs.RAST.CDS.189, ERR1022396.contigs.RAST.CDS.4582, ERR1022396.contigs.RAST.CDS.199, ERR1022396.contigs.RAST.CDS.3580, ERR1022396.contigs.RAST.CDS.4580, ERR1022396.contigs.RAST.CDS.1107, ERR1022396.contigs.RAST.CDS.4448, ERR1022396.contigs.RAST.CDS.760, ERR1022396.contigs.RAST.CDS.2176, ERR1022396.contigs.RAST.CDS.310, ERR1022396.contigs.RAST.CDS.1774, ERR1022396.contigs.RAST.CDS.2334, ERR1022396.contigs.RAST.CDS.640, ERR1022396.contigs.RAST.CDS.1875, ERR1022396.contigs.RAST.CDS.2530, ERR1022396.contigs.RAST.CDS.2390, ERR1022396.contigs.RAST.CDS.975, ERR1022396.contigs.RAST.CDS.976, ERR1022396.contigs.RAST.CDS.974, ERR1022396.contigs.RAST.CDS.3943, ERR1022396.contigs.RAST.CDS.4010, ERR1022396.contigs.RAST.CDS.734, ERR1022396.contigs.RAST.CDS.735, ERR1022396.contigs.RAST.CDS.3272, ERR1022396.contigs.RAST.CDS.4212, ERR1022396.contigs.RAST.CDS.4088, ERR1022396.contigs.RAST.CDS.1798, ERR1022396.contigs.RAST.CDS.4583, ERR1022396.contigs.RAST.CDS.4584, ERR1022396.contigs.RAST.CDS.2054

Subsystem: Nucleotide interconversion